Glycerophospholipid metabolism in Methylophilus rhizosphaerae

Class: Membrane lipid metabolism. Proteins placed by automatic annotation (unreviewed entries).

Member: glycerol-3-phosphate dehydrogenase [NAD(P)(+)] (EC 1.1.1.94); glycerol-3-phosphate dehydrogenase (NAD(+)) (EC 1.1.1.8). Genes: gpsA (SAMN05192566_2463, A0A1G9EUI6)
  sn-glycerol 3-phosphate + NAD(+) = dihydroxyacetone phosphate + NADH + H(+) [RHEA:11092]
  sn-glycerol 3-phosphate + NADP(+) = dihydroxyacetone phosphate + NADPH + H(+) [RHEA:11096]
